A KEGG organism pathway
Organism: Ornithorhynchus anatinus (platypus) (Eukaryotes > Animals > Mammals > Monotremata)
The steps and any description are KEGG's general ones. This genome's genes are matched to them by orthology.

[Interactions and regulation (reference wiring, genes placed by orthology)]
Calcium cation activates CASR.
CASR activates GNAI1/GNAI2/GNAI3 and GNA11 group (GNA11, 100080691 [GNAQ], 100080718 [GNAQ], 114808753 [GNA11]).
GNAI1/GNAI2/GNAI3 inhibits ADCY1 group (ADCY1, ADCY2, ADCY3, ADCY4, ADCY5, ADCY6, ADCY7, ADCY8, ADCY9).
ADCY1 group activates 3',5'-Cyclic AMP.
GNA11 group activates PLCB1 group (PLCB1, PLCB3, PLCB4, PLCB2).
PLCB1 group activates D-myo-Inositol 1,4,5-trisphosphate.
D-myo-Inositol 1,4,5-trisphosphate activates ITPR1 group (ITPR1, ITPR2, ITPR3, 100681668 [ITPR1]).
GCM2/GCM1 induces expression of PTH.
MAFB induces expression of PTH.
GATA3 induces expression of PTH.
SP1 induces expression of PTH.
FGF23 activates FGFR1.
FGFR1 binds KL.
Calcitriol activates VDR.
VDR represses expression of PTH.
MAPK1/MAPK3 activates EGR1.
EGR1 represses expression of PTH.
The complex of FGFR1 + KL indirectly activates MAPK1/MAPK3.
MAPK1/MAPK3 activates SGK1 by phosphorylation.
MAPK1/MAPK3 indirectly inhibits 114814717 [CYP27B1].
MAPK1/MAPK3 indirectly activates 100078505 [CYP24A1].
SGK1 activates WNK2 group (WNK2, WNK3, WNK1, WNK4) and NHERF1 by phosphorylation.
WNK2 group activates STK39/OXSR1 by phosphorylation.
STK39/OXSR1 activates SLC12A3/103167193 [SLC12A3] by phosphorylation.
Calcium cation activates PRKCA/PRKCB/PRKCG.
PRKCA/PRKCB/PRKCG activates NHERF1 by phosphorylation.
SLC34A2/SLC34A1 binds NHERF1.
PTH activates PTH1R.
PTH1R activates ARRB2/ARRB1/ARR3, GNA11 group, GNAS, GNA12/GNA13/100078905 [GNA13] and GNAI1/GNAI2/GNAI3.
PLCB1 group activates Diacylglycerol.
Diacylglycerol activates PRKCA/PRKCB/PRKCG.
GNA12/GNA13/100078905 [GNA13] activates ARHGEF1/ARHGEF11/AKAP13.
ARHGEF1/ARHGEF11/AKAP13 activates RHOA/100079193 [RHOA].
RHOA/100079193 [RHOA] activates PLD1/PLD2.
GNAS activates ADCY1 group.
3',5'-Cyclic AMP activates PRKACB/PRKX/PRKACA.
PRKACB/PRKX/PRKACA indirectly activates 114814717 [CYP27B1].
PRKACB/PRKX/PRKACA indirectly inhibits 100078505 [CYP24A1] and MEF2A/MEF2C/MEF2D.
PRKACB/PRKX/PRKACA activates NHERF1, NACA, CREB1 group (CREB1, ATF2, CREB3L1, CREB3L3, CREB3L2, CREB3, ATF4, CREB5, ATF6B) and RUNX2 by phosphorylation.
PRKACB/PRKX/PRKACA indirectly induces expression of NR4A2.
NR4A2 induces expression of FGF23.
MEF2A/MEF2C/MEF2D induces expression of SOST.
RUNX2 induces expression of 100078875 [MMP13]/100078901 [MMP13].
CREB1 group induces expression of TNFSF11, BCL2, CDKN1A and FOS.
ARRB2/ARRB1/ARR3 activates ARAF/BRAF/RAF1.
ARAF/BRAF/RAF1 activates MAP2K1 by phosphorylation.
MAP2K1 activates MAPK1/MAPK3 by phosphorylation.
GNAI1/GNAI2/GNAI3 activates MMP14 group (MMP14, MMP15, MMP16, MMP17, MMP24, MMP25).
MMP14 group activates HBEGF.
HBEGF activates EGFR.
EGFR indirectly activates MAPK1/MAPK3.
PTHLH activates PTH1R.
The complex of NACA + JUND/114808724 [JUND] induces expression of LRP6.
FOS binds RUNX2.

[Genes]
PLD1 (100083157): phospholipase D1-like [K01115; EC 3.1.4.4]
PLD2 (103169305): phospholipase D2 [K01115; EC 3.1.4.4]
BCL2 (114807635): apoptosis regulator Bcl-2 [K02161]
PRKCA (100079107): protein kinase C alpha type-like [K02677; EC 2.7.11.13]
LRP6 (100077194): low density lipoprotein receptor-related protein 6 [K03068]
NACA (100088520): nascent polypeptide-associated complex subunit alpha [K03626]
PRKACB (100078846): cAMP-dependent protein kinase catalytic subunit alpha-like [K04345; EC 2.7.11.11]
PRKX (100083943): serine/threonine-protein kinase PRKX-like [K04345; EC 2.7.11.11]
PRKACA (100088079): cAMP-dependent protein kinase catalytic subunit alpha-like [K04345; EC 2.7.11.11]
GNA12 (100082592): guanine nucleotide-binding protein subunit alpha-12-like [K04346]
EGFR (100075894): epidermal growth factor receptor [K04361; EC 2.7.10.1]
FGFR1 (100074240): fibroblast growth factor receptor 1 isoform X1 [K04362; EC 2.7.10.1]
BRAF (100086380): serine/threonine-protein kinase B-raf-like [K04365; EC 2.7.11.1]
RAF1 (100089456): RAF proto-oncogene serine/threonine-protein kinase-like [K04366; EC 2.7.11.1]
MAP2K1 (100080362): dual specificity mitogen-activated protein kinase kinase 1-like [K04368; EC 2.7.12.2]
MAPK1 (100085480): mitogen-activated protein kinase 1-like [K04371; EC 2.7.11.24]
MAPK3 (100086487): mitogen-activated protein kinase 3 [K04371; EC 2.7.11.24]
ATF4 (100089902): cyclic AMP-dependent transcription factor ATF-4-like [K04374]
FOS (100075021): proto-oncogene c-Fos-like [K04379]
ARRB2 (100084244): beta-arrestin-1-like [K04439]
ARRB1 (100086715): beta-arrestin-1-like [K04439]
ARR3 (100088673): arrestin-C-like [K04439]
JUND (100092694): transcription factor jun-D-like [K04449]
114808724: transcription factor jun-D [K04449]
ATF2 (100077942): activating transcription factor 2 [K04450]
MEF2C (100079500): myocyte enhancer factor 2C [K04454]
RHOA (100073519): transforming protein RhoA-like [K04513]
100079193: transforming protein RhoA-like [K04513]
PTH1R (100681416): parathyroid hormone receptor 1 [K04585]
CASR (100085595): calcium-sensing receptor [K04612]
GNAI1 (100075665): guanine nucleotide-binding protein G(i) subunit alpha-1-like [K04630]
GNAI2 (100077742): guanine nucleotide-binding protein G(i) subunit alpha-2 isoform X1 [K04630]
GNAI3 (100089995): guanine nucleotide-binding protein G(k) subunit alpha-like [K04630]
GNAS (100080392): guanine nucleotide-binding protein G(s) subunit alpha-like [K04632]
100080691: guanine nucleotide-binding protein G(q) subunit alpha-like [K04634]
100080718: guanine nucleotide-binding protein G(q) subunit alpha-like [K04634]
GNA11 (100084804): guanine nucleotide-binding protein subunit alpha-11-like [K04635]
114808753: guanine nucleotide-binding protein subunit alpha-11-like [K04635]
100078905: guanine nucleotide-binding protein subunit alpha-13-like [K04639]
GNA13 (103166871): guanine nucleotide-binding protein subunit alpha-13 isoform X1 [K04639]
SP1 (114814764): transcription factor Sp1 [K04684]
ITPR1 (100075749): inositol 1,4,5-trisphosphate receptor type 1 isoform X1 [K04958]
100681668: inositol 1 [K04958]
ITPR2 (103164954): inositol 1,4,5-trisphosphate receptor type 2 [K04959]
ITPR3 (100088770): inositol 1,4,5-trisphosphate receptor type 3 [K04960]
PTH (114810092): parathyroid hormone [K05261]
TNFSF11 (100076541): tumor necrosis factor ligand superfamily member 11-like [K05473]
PLCB1 (100078508): 1-phosphatidylinositol-4 [K05858; EC 3.1.4.11]
PLCB3 (100081349): 1-phosphatidylinositol 4,5-bisphosphate phosphodiesterase beta-3 [K05858; EC 3.1.4.11]
PLCB4 (100084272): 1-phosphatidylinositol 4,5-bisphosphate phosphodiesterase beta-4 isoform X1 [K05858; EC 3.1.4.11]
PLCB2 (100086536): 1-phosphatidylinositol 4,5-bisphosphate phosphodiesterase beta-2 [K05858; EC 3.1.4.11]
CREB1 (100093310): cyclic AMP-responsive element-binding protein 1-like [K05870]
CDKN1A (114813305): cyclin-dependent kinase inhibitor 1 [K06625]
100078505: 1 [K07436; EC 1.14.15.16]
114814717: 25-hydroxyvitamin D-1 alpha hydroxylase, mitochondrial [K07438; EC 1.14.15.18]
MMP14 (100091029): matrix metalloproteinase-14-like [K07763; EC 3.4.24.80]
100078875: collagenase 3-like isoform X1 [K07994; EC 3.4.24.-]
100078901: collagenase 3-like [K07994; EC 3.4.24.-]
MMP15 (100076779): matrix metalloproteinase-15 [K07995; EC 3.4.24.-]
MMP16 (100075102): matrix metalloproteinase-16 [K07996; EC 3.4.24.-]
MMP17 (100079585): matrix metalloproteinase-17 [K07997; EC 3.4.24.-]
MMP24 (100090427): LOW QUALITY PROTEIN: matrix metalloproteinase-24 [K08002; EC 3.4.24.-]
MMP25 (100084756): matrix metalloproteinase-25 [K08003; EC 3.4.24.-]
ADCY1 (103168601): LOW QUALITY PROTEIN: adenylate cyclase type 1 [K08041; EC 4.6.1.1]
ADCY2 (100089708): adenylate cyclase 2 (brain) [K08042; EC 4.6.1.1]
ADCY3 (100085901): adenylate cyclase 3 [K08043; EC 4.6.1.1]
ADCY4 (103168714): adenylate cyclase type 4 isoform X1 [K08044; EC 4.6.1.1]
ADCY5 (114811232): adenylate cyclase type 5 [K08045; EC 4.6.1.1]
ADCY6 (100081118): adenylate cyclase type 6-like [K08046; EC 4.6.1.1]
ADCY7 (100076221): adenylate cyclase type 7-like [K08047; EC 4.6.1.1]
ADCY8 (100077908): adenylate cyclase 8 (brain) [K08048; EC 4.6.1.1]
ADCY9 (100080569): adenylate cyclase type 9-like [K08049; EC 4.6.1.1]
HBEGF (100093606): proheparin-binding EGF-like growth factor-like [K08523]
100074625: retinoic acid receptor RXR-alpha-like [K08524]
114811257: retinoic acid receptor RXR-alpha-like [K08524]
RXRG (114817203): retinoic acid receptor RXR-gamma [K08526]
VDR (100089302): vitamin D3 receptor [K08539]
NR4A2 (100081383): nuclear receptor subfamily 4 group A member 2 isoform X1 [K08558]
STK39 (100083194): LOW QUALITY PROTEIN: STE20/SPS1-related proline-alanine-rich protein kinase [K08835; EC 2.7.11.1]
OXSR1 (100092645): serine/threonine-protein kinase OSR1 isoform X1 [K08835; EC 2.7.11.1]
ARAF (100084423): serine/threonine-protein kinase A-Raf-like [K08845; EC 2.7.11.1]
WNK2 (100076687): serine/threonine-protein kinase WNK2 isoform X2 [K08867; EC 2.7.11.1]
WNK3 (100079044): serine/threonine-protein kinase WNK3 isoform X1 [K08867; EC 2.7.11.1]
WNK1 (100079849): LOW QUALITY PROTEIN: serine/threonine-protein kinase WNK1 [K08867; EC 2.7.11.1]
WNK4 (103169933): serine/threonine-protein kinase WNK4 [K08867; EC 2.7.11.1]
MAFB (114813787): transcription factor MAFB [K09036]
CREB5 (100080655): cyclic AMP-responsive element-binding protein 5-like [K09047]
CREB3L1 (100076562): cyclic AMP-responsive element-binding protein 3-like protein 1-like [K09048]
CREB3L3 (100078176): cyclic AMP-responsive element-binding protein 3-like protein 3-like [K09048]
CREB3L2 (100092528): cyclic AMP-responsive element-binding protein 3-like protein 2-like [K09048]
CREB3 (103165821): cyclic AMP-responsive element-binding protein 3 [K09048]
ATF6B (100080771): cyclic AMP-dependent transcription factor ATF-6 beta-like [K09049]
EGR1 (100087606): early growth response protein 1 [K09203]
MEF2A (100076657): MADS-box transcription enhancer factor 2A [K09260]
MEF2D (100085110): MADS-box transcription enhancer factor 2D [K09262]
RUNX2 (100080409): runt-related transcription factor 2 [K09278]
ARHGEF1 (100078658): LOW QUALITY PROTEIN: rho guanine nucleotide exchange factor 1 [K12330]
ARHGEF11 (103169013): rho guanine nucleotide exchange factor 11 [K12331]
PDE4C (100077124): cAMP-specific 3',5'-cyclic phosphodiesterase 4C isoform X1 [K13293; EC 3.1.4.53]
PDE4B (100081553): cAMP-specific 3',5'-cyclic phosphodiesterase 4B isoform X2 [K13293; EC 3.1.4.53]
PDE4D (100088412): cAMP-specific 3' [K13293; EC 3.1.4.53]
PDE4A (100089232): cAMP-specific 3' [K13293; EC 3.1.4.53]
SGK1 (100073891): serum/glucocorticoid regulated kinase 1 [K13302; EC 2.7.11.1]
NHERF1 (100083069): sodium/hydrogen exchange regulatory cofactor NHE-RF1 [K13365]
SLC12A3 (100079891): solute carrier family 12 member 3 isoform X1 [K14426]
103167193: solute carrier family 12 member 3-like [K14426]
SLC34A2 (100083339): sodium-dependent phosphate transport protein 2B [K14683]
SLC34A1 (100087813): sodium-dependent phosphate transport protein 2A isoform X1 [K14683]
KL (100080076): klotho-like [K14756; EC 3.2.1.31]
AKAP13 (100078722): A-kinase anchor protein 13 [K16529]
SOST (100086070): sclerostin [K16834]
GATA3 (100085002): trans-acting T-cell-specific transcription factor GATA-3 isoform X1 [K17895]
PRKCB (100074181): protein kinase C beta type isoform X1 [K19662; EC 2.7.11.13]
PRKCG (100085442): protein kinase C gamma type [K19663; EC 2.7.11.13]
GCM2 (100082816): chorion-specific transcription factor GCM [K21598]
GCM1 (103168411): chorion-specific transcription factor GCM [K21598]
FGF23 (114807786): fibroblast growth factor 23 [K22428]
PTHLH (100092304): parathyroid hormone-related hormone [K22608]

Name of this pathway: Parathyroid hormone synthesis, secretion and action - Ornithorhynchus anatinus (platypus)
KEGG pathway oaa04928
Class: Organismal Systems > Endocrine system
